Organism: Erigeron canadensis
Source: MapMan bin assignment (PLAZA 5.0)

Genes assigned to this bin (6):
ECA238G3018, ECA248G3438, ECA232G4152, ECA234G3782, ECA240G2657, ECA246G1972

MapMan bin: Protein homeostasis > ubiquitin-proteasome system > ubiquitin-fold protein conjugation > Cullin-based ubiquitylation complexes > CUL3-BTB E3 ubiquitin ligase complexes > BTB/POZ substrate adaptor activities > substrate adaptor (AHT)
Identifier: 19.2.2.8.2.2.7
Parent bin: Protein homeostasis > ubiquitin-proteasome system > ubiquitin-fold protein conjugation > Cullin-based ubiquitylation complexes > CUL3-BTB E3 ubiquitin ligase complexes > BTB/POZ substrate adaptor activities
